Cryptococcus neoformans var. grubii H99 (sysyboom/iCNG99): 2-Oxocarboxylic acid metabolism
Organism: Cryptococcus neoformans
6 reactions and 9 genes.

- NAD+ + Homoisocitrate => Oxaloglutarate + NADH + H+ in the mitochondria. (1R,2S)-1-hydroxybutane-1,2,4-tricarboxylate:NAD+ oxidoreductase (decarboxylating) (EC 1.1.1.87, 1.1.1.286), encoded by CNAG_01264. homology;annotation
- Oxaloglutarate + H+ => CO2 + 2-Oxoadipate in the mitochondria. (1R,2S)-1-hydroxybutane-1,2,4-tricarboxylate:NAD+ oxidoreductase (decarboxylating) (EC 1.1.1.87, 1.1.1.286), encoded by CNAG_01264. homology;annotation
- Citrate <=> Isocitrate in the mitochondria. citrate hydroxymutase (EC 4.2.1.3), encoded by CNAG_01137 or CNAG_03427. homology;annotation
- Pyruvate + NAD+ + CoA => NADH + CO2 + Acetyl-CoA in the mitochondria. pyruvate:NAD+ 2-oxidoreductase (CoA-acetylating); (EC 1.2.1.104), encoded by CNAG_01120 or CNAG_07004 or CNAG_05059 or CNAG_07660. homology;annotation
- alpha-Isopropylmalate => (2R,3S)-3-Isopropylmalate in the cytoplasm. (2R,3S)-3-isopropylmalate hydro-lyase (2-isopropylmaleate-forming) (EC 4.2.1.33), encoded by CNAG_00237. homology;annotation
- NAD+ + (2R,3S)-3-Isopropylmalate => NADH + CO2 + 4-Methyl-2-oxopentanoate in the cytoplasm. (2R,3S)-3-isopropylmalate:NAD+ oxidoreductase (EC 1.1.1.85), encoded by CNAG_00450. homology;annotation